# Saccharolobus sp. E5-1-F

Carbohydrate-active enzymes of this genome, by CAZy family (locus or protein name [GenBank protein]).
Taxonomy ID: 2663019
Lineage: cellular organisms; Archaea; Thermoproteati; Thermoproteota; Thermoprotei; Sulfolobales; Sulfolobaceae; Saccharolobus; unclassified Saccharolobus
Glycoside Hydrolases (GH) in 28 proteins; GlycosylTransferases (GT) in 24 proteins; Carbohydrate Esterases (CE) in 1 proteins; Carbohydrate-Binding Modules (CBM) in 2 proteins

GH1
  GFS03_12585 [QGA55348.1]
  GFS03_04075 [QGA53817.1]
GH2
  GFS03_12495 [QGA55331.1]
GH3
  GFS03_12515 [QGA55335.1]
GH5
  GFS03_12640 [QGA55358.1]
GH12
  GFS03_03230 [QGA53679.1]
  GFS03_04390 [QGA53870.1]
  GFS03_03560 [QGA55483.1]
GH13
  GFS03_06085 [QGA54170.1]
GH15
  GFS03_06180 [QGA54185.1]
  GFS03_00345 [QGA53158.1]
  GFS03_06950 [QGA54326.1]
  GFS03_00405 [QGA53169.1]
GH31
  GFS03_12435 [QGA55321.1]
  GFS03_12575 [QGA55346.1]
GH36
  GFS03_12085 [QGA55262.1]
GH38
  GFS03_12645 [QGA55359.1]
GH57
  GFS03_06960 [QGA54327.1]
GH78
  GFS03_12570 (fragment) [QGA55345.1]
GH88
  GFS03_12415 [QGA55319.1]
GH116
  GFS03_04395 [QGA53871.1]
  GFS03_12485 [QGA55330.1]
  GFS03_00705 [QGA53221.1]
GH122
  GFS03_12490 (fragment) [QGA55545.1]
GH133
  GFS03_06945 [QGA54325.1]
GH170
  GFS03_03775 [QGA53769.1]
GT2
  GFS03_12665 [QGA55362.1]
  GFS03_04030 [QGA53810.1]
  GFS03_11595 [QGA55170.1]
  GFS03_09655 [QGA54820.1]
  GFS03_04315 [QGA53856.1]
  GFS03_11545 [QGA55160.1]
  GFS03_02460 [QGA53533.1]
  GFS03_04375 [QGA53867.1]
  GFS03_04285 [QGA53850.1]
  GFS03_11010 [QGA55065.1]
GT4
  GFS03_00340 [QGA53157.1]
  GFS03_03850 [QGA53780.1]
  GFS03_08355 [QGA54576.1]
  GFS03_04040 [QGA53812.1]
  GFS03_00235 [QGA53137.1]
  GFS03_05730 [QGA55504.1]
  GFS03_12730 [QGA55374.1]
  GFS03_01030 [QGA53275.1]
GT5
  GFS03_06965 [QGA54328.1]
GT21
  GFS03_01665 [QGA53379.1]
GT35
  GFS03_03205 (fragment) [QGA53674.1]
GT66
  GFS03_06660 [QGA54276.1]
GT115
  GFS03_02925 [QGA53620.1]
GTnc
  GFS03_11660 [QGA55183.1]
CE9
  GFS03_00710 (NagA) [QGA53222.1]
CBM48+GH13
  GFS03_06080 (GlgX) [QGA54169.1]
  GFS03_06075 (TreZ) [QGA54168.1]